AGORA2 Fusobacterium nucleatum subsp polymorphum ATCC 10953: genome-scale metabolic model of Fusobacterium nucleatum subsp polymorphum ATCC 10953 (version 2.01)
AGORA2 reconstructs the metabolism of human-associated microbes: drafts from KBase/ModelSEED refined with the DEMETER pipeline (Heinken et al. 2023, PMID 36658342).

The model has 1615 reactions, 1621 metabolites and 786 genes. Metabolites by compartment: cytosol 1293, extracellular space 164, periplasm 164.

Subsystems (reactions, genes):
- Transport, periplasmatic: 328, 0
- Exchange/demand reaction: 180, 116
- Glycerophospholipid metabolism: 133, 44
- Fatty acid synthesis: 122, 11
- Nucleotide interconversion: 49, 27
- Xenobiotics metabolism: 37, 17
- Lipopolysaccharide biosynthesis: 31, 24
- Folate metabolism: 30, 28
- Vitamin B12 metabolism: 30, 31
- Glycolysis/gluconeogenesis: 30, 39
- Valine, leucine, and isoleucine metabolism: 27, 25
- Methionine and cysteine metabolism: 24, 30
- Pyruvate metabolism: 23, 34
- Cell wall biosynthesis: 22, 30
- Arginine and proline metabolism: 18, 23
- Peptide metabolism: 18, 4
- Glycine, serine, alanine, and threonine metabolism: 17, 21
- NAD metabolism: 17, 19
- Butanoate metabolism: 16, 5
- Lysine metabolism: 16, 10
- Biotin metabolism: 16, 5
- Aminosugar metabolism: 15, 21
- Phenylalanine metabolism: 15, 19
- Terpenoid backbone biosynthesis: 15, 15
- Ubiquinone and other terpenoid-quinone biosynthesis: 14, 0
- Citric acid cycle: 14, 11
- Flavonoid, isoflavonoid, and polyphenol metabolism: 13, 8
- Fatty acid oxidation: 12, 11
- Pentose phosphate pathway: 12, 17
- CoA synthesis: 11, 13
- Purine synthesis: 11, 10
- Thiamine metabolism: 11, 14
- Vitamin B2 metabolism: 11, 11
- Reactions with no subsystem: 11, 4
- Propanoate metabolism: 10, 20
- Purine catabolism: 10, 8
- Vitamin B6 metabolism: 9, 12
- Starch and sucrose metabolism: 9, 8
- Glutathione metabolism: 9, 9
- Pyrimidine catabolism: 9, 11
- Fructose and mannose metabolism: 9, 12
- Tyrosine metabolism: 8, 15
- Tryptophan metabolism: 8, 8
- Glutamate metabolism: 8, 13
- Miscellaneous: 8, 9
- Galactose metabolism: 8, 11
- Beta-alanine metabolism: 7, 9
- Alanine and aspartate metabolism: 7, 9
- Sulfur metabolism: 6, 9
- Pentose and glucuronate interconversions: 6, 8
- Pyrimidine synthesis: 6, 15
- Plant polysaccharide degradation: 5, 3
- Inositol phosphate metabolism: 5, 8
- Nucleotide sugar metabolism: 5, 9
- Heme synthesis: 5, 5
- Histidine metabolism: 5, 12
- Glyoxylate and dicarboxylate metabolism: 5, 6
- Zeatin biosynthesis: 4, 4
- Nucleotide salvage pathway: 4, 8
- N-glycan degradation: 4, 4
- Phenylpropanoid biosynthesis: 4, 2
- Bile acid metabolism: 4, 2
- Cholesterol metabolism: 4, 3
- O-glycan degradation: 4, 1
- Vitamin A metabolism: 4, 4
- Aminobenzoate degradation: 3, 4
- Urea cycle: 3, 1
- Drug metabolism: 3, 2
- Sphingolipid metabolism: 3, 3
- Fatty acid biosynthesis: 3, 1
- Isoquinoline alkaloid biosynthesis: 3, 4
- Chlorocyclohexane and chlorobenzene degradation: 2, 1
- Toluene degradation: 2, 2
- Steroid metabolism: 2, 2
- Atrazine degradation: 2, 2
- Benzoate degradation: 2, 2
- Transport, extracellular: 2, 0
- Methane metabolism: 2, 2
- Nitrogen metabolism: 2, 3
- Ascorbate and aldarate metabolism: 2, 5
- tRNA Charging: 2, 3
- Geraniol degradation: 2, 3
- Xylene degradation: 2, 1
- Biosynthesis of siderophore group nonribosomal peptides: 2, 4
- Histone phosphorylation: 2, 6
- Limonene and pinene degradation: 2, 2
- Selenoamino acid metabolism: 2, 3
- Others: 2, 5
- Carbon fixation pathways in prokaryotes: 1, 1
- C5-branched dibasic acid metabolism: 1, 1
- Nicotine degradation: 1, 1
- Squalene and cholesterol synthesis: 1, 2
- Tetrahydrobiopterin metabolism: 1, 1
- Arachidonic acid metabolism: 1, 1
- Taurine and hypotaurine metabolism: 1, 1
- Naphthalene degradation: 1, 2
- Unassigned: 1, 2
- Oxalate metabolism: 1, 1
- Cyanoamino acid metabolism: 1, 4
- Oxidative phosphorylation: 1, 4
- Carbon fixation in photosynthetic organisms: 1, 1
- ROS detoxification: 1, 2
- Bile acid synthesis: 1, 1